Organism: Fragaria vesca
Source: MapMan bin assignment (PLAZA 5.0)

Xyloglucan (26):
FvH4_1g25130 FvH4_1g27360 FvH4_2g04810 FvH4_2g04870 FvH4_2g18120 FvH4_2g20390 FvH4_2g25410 FvH4_2g26880 FvH4_2g26950 FvH4_2g32570 FvH4_2g36610 FvH4_3g30850 FvH4_4g18040 FvH4_4g26011 FvH4_4g26020 FvH4_4g27500 FvH4_4g30950 FvH4_4g34920 FvH4_5g02120 FvH4_5g14540 FvH4_5g14640 FvH4_6g16550 FvH4_6g37310 FvH4_6g50280 FvH4_6g52870
FvH4_7g28370

Xylan (29):
FvH4_1g14120, FvH4_1g16500, FvH4_1g24050, FvH4_2g14610, FvH4_2g24130, FvH4_2g32390, FvH4_2g34480, FvH4_2g35840, FvH4_2g40370, FvH4_3g06190, FvH4_3g18650, FvH4_3g30840, FvH4_4g13990, FvH4_4g20470, FvH4_4g22570, FvH4_4g28060, FvH4_4g35260, FvH4_5g09690, FvH4_5g28110, FvH4_5g32940, FvH4_5g33700, FvH4_6g05790, FvH4_6g10720, FvH4_6g10730, FvH4_6g11230,
FvH4_6g15450, FvH4_6g49810, FvH4_7g24620, FvH4_7g25160

Heteromannan (18):
FvH4_1g17941, FvH4_2g17120, FvH4_2g39510, FvH4_3g15850, FvH4_3g29980, FvH4_4g00350, FvH4_5g04110, FvH4_5g23130, FvH4_5g23160, FvH4_6g08680, FvH4_6g09620, FvH4_6g17730, FvH4_6g26240, FvH4_6g36270, FvH4_6g37210, FvH4_7g06310, FvH4_7g16070, FvH4_7g34010

Arabinogalactan (13):
FvH4_5g38810, FvH4_5g10510, FvH4_4g25550, FvH4_3g02020, FvH4_3g18550, FvH4_2g31860, FvH4_6g14020, FvH4_3g22900, FvH4_3g24660, FvH4_6g49530, FvH4_6g43140, FvH4_2g00210, FvH4_1g17720

MapMan bin: Cell wall organisation > hemicellulose
Identifier: 21.2
Parent bin: Cell wall organisation
Child terms with annotated genes: Cell wall organisation > hemicellulose > xyloglucan (26); Cell wall organisation > hemicellulose > xylan (29); Cell wall organisation > hemicellulose > heteromannan (18); Cell wall organisation > hemicellulose > arabinogalactan (13)
